D-alanine biosynthesis in Thermoleptolyngbya sichuanensis A183

Class: Amino-acid biosynthesis. Proteins placed by automatic annotation (unreviewed entries).

Sub-pathway: D-alanine from L-alanine
Step 1 of 1: alanine racemase (EC 5.1.1.1). Genes: HPC62_03755 (A0A6M8BCT5)
  L-alanine = D-alanine [RHEA:20249]
